Glutathione metabolism in Pseudomassariella vexata

Class: Sulfur metabolism. Proteins placed by automatic annotation (unreviewed entries).

Member: gamma-glutamyltransferase (EC 2.3.2.2); glutathione gamma-glutamate hydrolase (EC 3.4.19.13). Genes: BCR38DRAFT_374887 (A0A1Y2DL68)
  an N-terminal (5-L-glutamyl)-[peptide] + an alpha-amino acid = 5-L-glutamyl amino acid + an N-terminal L-alpha-aminoacyl-[peptide] [RHEA:23904]
  an S-substituted glutathione + H2O = an S-substituted L-cysteinylglycine + L-glutamate [RHEA:59468]
  glutathione + H2O = L-cysteinylglycine + L-glutamate [RHEA:28807]
Member: glutathione gamma-glutamate hydrolase (EC 3.4.19.13); gamma-glutamyltransferase (EC 2.3.2.2). Genes: BCR38DRAFT_362172 (A0A1Y2EFN3)
  glutathione + H2O = L-cysteinylglycine + L-glutamate [RHEA:28807]
  an N-terminal (5-L-glutamyl)-[peptide] + an alpha-amino acid = 5-L-glutamyl amino acid + an N-terminal L-alpha-aminoacyl-[peptide] [RHEA:23904]
  an S-substituted glutathione + H2O = an S-substituted L-cysteinylglycine + L-glutamate [RHEA:59468]
